A KEGG organism pathway
Organism: Sulfurimonas lithotrophica (Prokaryotes > Bacteria > Campylobacterota > Sulfurimonas)
Derived from the reference map by orthology, which does not show that the pathway is active here.

[Reactions]
* D-Glucose 1-phosphate => UDP-glucose. UTP + D-Glucose 1-phosphate <=> Diphosphate + UDP-glucose (R00289, EC 2.7.7.9). Catalysed by UTP--glucose-1-phosphate uridylyltransferase: galU (FJR48_03705).
* D-Glucose 1-phosphate <=> D-Glucose 6-phosphate (R08639, EC 5.4.2.2). Catalysed by phosphoglucomutase: FJR48_01215.
* D-Glucose 6-phosphate <=> D-Fructose 6-phosphate (R00771, EC 5.3.1.9). Catalysed by glucose-6-phosphate isomerase: FJR48_03700.

Name of this pathway: Starch and sucrose metabolism - Sulfurimonas lithotrophica
KEGG pathway sulg00500
Class: Metabolism > Carbohydrate metabolism
